Target: Vsig8
Organism: Mus musculus (translated from human by orthology)
Evidence: text mining, prediction, high-throughput screens or automatic expansion of pathway diagrams; not curated as such by hand
Identifier: Q6P3A4
Protein name: V-set and immunoglobulin domain-containing protein 8

Text-mined or predicted regulation:
- Transcription factors without a cited paper, each regulates transcription of Vsig8: E2f1 [ENCODE-proximal]; E2f4, Egr1 [PAZAR, DoRothEA confidence D]